Sphingolipid metabolism - Thermoclostridium stercorarium subsp. stercorarium DSM 8532
KEGG pathway css00600
Organism: Thermoclostridium stercorarium subsp. stercorarium DSM 8532 (Prokaryotes > Bacteria > Clostridia > Thermoclostridium)
Genes are placed on KEGG's reference pathway by orthology. The organism may not use every step.
Class: Metabolism > Lipid metabolism

## Reactions
- Digalactosylceramide => Galactosylceramide. Digalactosylceramide + H2O <=> Galactosylceramide + D-Galactose (R04019, EC 3.2.1.22). Catalysed by alpha-galactosidase: agaR1 (Cst_c04430), agaR3 (Cst_c16450), Cst_c16870.
- Lactosylceramide => Glucosylceramide. Lactosylceramide + H2O <=> Glucosylceramide + D-Galactose (R03355, EC 3.2.1.23). Catalysed by beta-galactosidase: lacZ3 (Cst_c09830), lacZ2 (Cst_c06190), lacZ1 (Cst_c02440).
- alpha-D-Galactosyl-(1->4)-beta-D-galactosyl-(1->4)-beta-D-glucosyl-(1<->1)-ceramide => Lactosylceramide. alpha-D-Galactosyl-(1->4)-beta-D-galactosyl-(1->4)-beta-D-glucosyl-(1<->1)-ceramide + H2O <=> D-Galactose + Lactosylceramide (R03618, EC 3.2.1.22). Catalysed by alpha-galactosidase: agaR1, agaR3, Cst_c16870.
